Organism: Xanthomonas campestris pv. campestris ATCC 33913, genome GCF_000007145.1 (Gammaproteobacteria); 9 of 9 orthologous groups of one pathway present.

- LpxA, Acyl-[acyl carrier protein]--UDP-N-acetylglucosamine O-acyltransferase (COG1043; EC 2.3.1.129): XCC_RS07095 (WP_011036553.1, 263 aa)
- LpxC, UDP-3-O-acyl-N-acetylglucosamine deacetylase (COG0774; EC 3.5.1.108): XCC_RS03770 (WP_011035967.1, 303 aa)
- LpxD, UDP-3-O-[3-hydroxymyristoyl] glucosamine N-acyltransferase (COG1044; EC 2.3.1.191): XCC_RS07105 (WP_011036555.1, 337 aa)
- LpxB, Lipid A disaccharide synthetase (COG0763; EC 2.4.1.182): XCC_RS07090 (WP_029629001.1, 438 aa)
- LpxK, Tetraacyldisaccharide-1-P 4'-kinase (Lipid A 4'-kinase) (COG1663; EC 2.7.1.130): XCC_RS11055 (WP_011037270.1, 351 aa)
- KdsA, 3-deoxy-D-manno-octulosonic acid (KDO) 8-phosphate synthase (COG2877; EC 2.5.1.55): XCC_RS08860 (WP_011036875.1, 276 aa)
- KdsB, CMP-2-keto-3-deoxyoctulosonic acid synthetase (COG1212; EC 2.7.7.38): XCC_RS11050 (WP_011037269.1, 269 aa)
- KdtA, 3-deoxy-D-manno-octulosonic-acid transferase (COG1519; EC 2.4.99.12;EC 2.4.99.13): XCC_RS17300 (WP_011038436.1, 439 aa)
- LpxP, Palmitoleoyl-ACP: Kdo2-lipid-IV acyltransferase (COG1560; EC 2.3.1.242): XCC_RS17305 (WP_011038437.1, 306 aa), XCC_RS19360 (WP_011038820.1, 304 aa)

Pathway or system: Lipid A biosynthesis.
